Regulon: glysoja_022359 targets (part 2 of 4)
Species: Glycine soja
Database: PlantRegMap
Method: promoter scan with the factor's binding motif, no further support

Genes with the motif in their promoter, continued:
glysoja_005316, glysoja_045625, glysoja_024890, glysoja_020006, glysoja_031530, glysoja_044419, glysoja_029673, glysoja_024717, glysoja_041578, glysoja_020156, glysoja_023745, glysoja_038330, glysoja_050294, glysoja_035216, glysoja_040881, glysoja_004190, glysoja_034337, glysoja_038157, glysoja_001525, glysoja_031993, glysoja_010390, glysoja_043468, glysoja_034753, glysoja_036318, glysoja_045746,
glysoja_039499, glysoja_005105, glysoja_011272, glysoja_028751, glysoja_046316, glysoja_009580, glysoja_030505, glysoja_034895, glysoja_029809, glysoja_006485, glysoja_031430, glysoja_028592, glysoja_049213, glysoja_027403, glysoja_035021, glysoja_037583, glysoja_024126, glysoja_013172, glysoja_014742, glysoja_033615, glysoja_030977, glysoja_037964, glysoja_010560, glysoja_036235, glysoja_035523,
glysoja_026839, glysoja_048021, glysoja_022585, glysoja_002040, glysoja_012264, glysoja_041934, glysoja_041437, glysoja_035357, glysoja_033397, glysoja_034467, glysoja_026965, glysoja_004062, glysoja_008252, glysoja_028233, glysoja_037494, glysoja_033371, glysoja_043040, glysoja_031669, glysoja_024037, glysoja_008545, glysoja_030011, glysoja_016411, glysoja_033608, glysoja_042272, glysoja_046730,
glysoja_044432, glysoja_007397, glysoja_017393, glysoja_025286, glysoja_005054, glysoja_024987, glysoja_024228, glysoja_041573, glysoja_031175, glysoja_046731, glysoja_026563, glysoja_007701, glysoja_011773, glysoja_017293, glysoja_019684, glysoja_041572, glysoja_026165, glysoja_033995, glysoja_030852, glysoja_005526, glysoja_021468, glysoja_000875, glysoja_010228, glysoja_028112, glysoja_005225,
glysoja_038721, glysoja_001350, glysoja_000361, glysoja_024290, glysoja_012531, glysoja_020099, glysoja_003538, glysoja_011551, glysoja_004362, glysoja_050040, glysoja_045659, glysoja_016318, glysoja_029548, glysoja_036191, glysoja_012829, glysoja_005714, glysoja_019380, glysoja_036497, glysoja_031755, glysoja_002939, glysoja_000199, glysoja_038743, glysoja_029931, glysoja_040349, glysoja_003178,
glysoja_003685, glysoja_038158, glysoja_019365, glysoja_019622, glysoja_013853, glysoja_021073, glysoja_024114, glysoja_048715, glysoja_008088, glysoja_046337, glysoja_000336, glysoja_037337, glysoja_048185, glysoja_024107, glysoja_030710, glysoja_031820, glysoja_005107, glysoja_027882, glysoja_017112, glysoja_006266, glysoja_047705, glysoja_016212, glysoja_038008, glysoja_046411, glysoja_021680,
glysoja_045032, glysoja_007768, glysoja_001051, glysoja_048745, glysoja_011396, glysoja_031282, glysoja_003363, glysoja_038459, glysoja_011661, glysoja_005009, glysoja_003978, glysoja_003596, glysoja_009036, glysoja_024943, glysoja_048709, glysoja_041690, glysoja_039354, glysoja_020225, glysoja_005307, glysoja_026113, glysoja_026783, glysoja_026031, glysoja_031736, glysoja_044994, glysoja_037748,
glysoja_002509, glysoja_009261, glysoja_013110, glysoja_023045, glysoja_016892, glysoja_030381, glysoja_039007, glysoja_024190, glysoja_032974, glysoja_007459, glysoja_015695, glysoja_023026, glysoja_048389, glysoja_019854, glysoja_021019, glysoja_011872, glysoja_040797, glysoja_003722, glysoja_015094, glysoja_015486, glysoja_028773, glysoja_040496, glysoja_035291, glysoja_040546, glysoja_014966,
glysoja_014156, glysoja_037234, glysoja_034832, glysoja_038753, glysoja_044797, glysoja_040161, glysoja_006172, glysoja_005348, glysoja_045476, glysoja_011777, glysoja_005135, glysoja_021367, glysoja_025944, glysoja_003841, glysoja_029234, glysoja_020740, glysoja_000721, glysoja_028881, glysoja_035635, glysoja_035489, glysoja_037270, glysoja_014817, glysoja_002679, glysoja_046812, glysoja_038651,
glysoja_041804, glysoja_047504, glysoja_013310, glysoja_039479, glysoja_039884, glysoja_036988, glysoja_023603, glysoja_026520, glysoja_000181, glysoja_012876, glysoja_048402, glysoja_038279, glysoja_017724, glysoja_037618, glysoja_020745, glysoja_043288, glysoja_000140, glysoja_041634, glysoja_032186, glysoja_008615, glysoja_035453, glysoja_016640, glysoja_029894, glysoja_007574, glysoja_000660,
glysoja_042945, glysoja_047803, glysoja_005030, glysoja_031961, glysoja_029794, glysoja_021801, glysoja_043924, glysoja_015167, glysoja_034941, glysoja_000787, glysoja_040584, glysoja_050017, glysoja_001372, glysoja_034776, glysoja_019250, glysoja_029402, glysoja_007256, glysoja_031124, glysoja_012770, glysoja_032419, glysoja_038403, glysoja_028606, glysoja_029559, glysoja_016576, glysoja_014256,
glysoja_009465, glysoja_020728, glysoja_030237, glysoja_026604, glysoja_033122, glysoja_021531, glysoja_008152, glysoja_000975, glysoja_042149, glysoja_018775, glysoja_018269, glysoja_021440, glysoja_015461, glysoja_025984, glysoja_029184, glysoja_006680, glysoja_015758, glysoja_001810, glysoja_005131, glysoja_032703, glysoja_028831, glysoja_030022, glysoja_036403, glysoja_040237, glysoja_044160,
glysoja_039891, glysoja_022410, glysoja_002903, glysoja_032331, glysoja_046208, glysoja_010270, glysoja_019394, glysoja_036887, glysoja_015558, glysoja_032241, glysoja_012183, glysoja_028899, glysoja_031272, glysoja_029175, glysoja_008067, glysoja_007550, glysoja_006496, glysoja_002685, glysoja_024929, glysoja_039073, glysoja_004600, glysoja_002427, glysoja_030346, glysoja_026013, glysoja_038898,
glysoja_029018, glysoja_042173, glysoja_024264, glysoja_032054, glysoja_014028, glysoja_027910, glysoja_008702, glysoja_041389, glysoja_030230, glysoja_024092, glysoja_022092, glysoja_002334, glysoja_042563, glysoja_023658, glysoja_031446, glysoja_002571, glysoja_049607, glysoja_025677, glysoja_046589, glysoja_002102, glysoja_023875, glysoja_023630, glysoja_024147, glysoja_044718, glysoja_004682,
glysoja_008474, glysoja_003557, glysoja_033940, glysoja_010982, glysoja_049783, glysoja_021565, glysoja_012285, glysoja_028823, glysoja_047028, glysoja_043560, glysoja_033380, glysoja_019717, glysoja_002188, glysoja_031999, glysoja_033642, glysoja_013023, glysoja_046574, glysoja_025379, glysoja_044275, glysoja_027559, glysoja_002029, glysoja_035264, glysoja_007809, glysoja_007054, glysoja_004126,
glysoja_040264, glysoja_037243, glysoja_002923, glysoja_007238, glysoja_018422, glysoja_047180, glysoja_044324, glysoja_004978, glysoja_043909, glysoja_036000, glysoja_041789, glysoja_034245, glysoja_040094, glysoja_003122, glysoja_010353, glysoja_023185, glysoja_016838, glysoja_021107, glysoja_011130, glysoja_005552, glysoja_024206, glysoja_036589, glysoja_034435, glysoja_039134, glysoja_032806,
glysoja_014931, glysoja_004609, glysoja_046721, glysoja_002755, glysoja_046085, glysoja_002855, glysoja_038358, glysoja_028504, glysoja_019639, glysoja_009010, glysoja_036432, glysoja_011273, glysoja_001046, glysoja_011942, glysoja_010995, glysoja_002155, glysoja_038702, glysoja_038908, glysoja_027135, glysoja_013296, glysoja_024301, glysoja_021429, glysoja_020869, glysoja_023210, glysoja_021965,
glysoja_041311, glysoja_033549, glysoja_025420, glysoja_022792, glysoja_029557, glysoja_031796, glysoja_035633, glysoja_004169, glysoja_040450, glysoja_021381, glysoja_004669, glysoja_031284, glysoja_015322, glysoja_006965, glysoja_031780, glysoja_006282, glysoja_025690, glysoja_041464, glysoja_030667, glysoja_046622, glysoja_011397, glysoja_046594, glysoja_023145, glysoja_040174, glysoja_006595,
glysoja_029420, glysoja_022190, glysoja_038530, glysoja_042597, glysoja_037143, glysoja_010890, glysoja_027927, glysoja_017248, glysoja_018810, glysoja_036859, glysoja_019406, glysoja_007979, glysoja_038412, glysoja_031227, glysoja_041026, glysoja_047452, glysoja_020794, glysoja_041535, glysoja_034461, glysoja_015906, glysoja_048868, glysoja_042552, glysoja_049349, glysoja_009004, glysoja_045859,
glysoja_000786, glysoja_014831, glysoja_002603, glysoja_009929, glysoja_006484, glysoja_029503, glysoja_036847, glysoja_025618, glysoja_050269, glysoja_048148, glysoja_016532, glysoja_005635, glysoja_034366, glysoja_037032, glysoja_028764, glysoja_006477, glysoja_012960, glysoja_009256, glysoja_043272, glysoja_042870, glysoja_040365, glysoja_015258, glysoja_039616, glysoja_028977, glysoja_041188,
glysoja_021654, glysoja_038694, glysoja_046494, glysoja_016023, glysoja_003002, glysoja_042191, glysoja_018337, glysoja_026193, glysoja_029400, glysoja_047620, glysoja_026203, glysoja_012537, glysoja_049894, glysoja_001422, glysoja_039310, glysoja_018297, glysoja_019452, glysoja_008465, glysoja_005094, glysoja_019119, glysoja_045748, glysoja_028616, glysoja_033163, glysoja_046857, glysoja_037790,
glysoja_001040, glysoja_024488, glysoja_009643, glysoja_046992, glysoja_026063, glysoja_028668, glysoja_020861, glysoja_010677, glysoja_028588, glysoja_037036, glysoja_031389, glysoja_039939, glysoja_027591, glysoja_041124, glysoja_013380, glysoja_001945, glysoja_021170, glysoja_035641, glysoja_002553, glysoja_049977, glysoja_028493, glysoja_044539, glysoja_009595, glysoja_026168, glysoja_040726,
glysoja_015581, glysoja_010679, glysoja_043628, glysoja_038481, glysoja_038653, glysoja_029487, glysoja_044515, glysoja_006986, glysoja_035575, glysoja_022370, glysoja_014463, glysoja_013877, glysoja_022371, glysoja_021890, glysoja_013591, glysoja_020845, glysoja_026380, glysoja_040737, glysoja_006468, glysoja_034122, glysoja_035810, glysoja_030393, glysoja_016190, glysoja_047541, glysoja_001448,
glysoja_043659, glysoja_027114, glysoja_009416, glysoja_026811, glysoja_026452, glysoja_007409, glysoja_009037, glysoja_048338, glysoja_047613, glysoja_038075, glysoja_024261, glysoja_047235, glysoja_043364, glysoja_048943, glysoja_021761, glysoja_003539, glysoja_042189, glysoja_021763, glysoja_043216, glysoja_045848, glysoja_016347, glysoja_049361, glysoja_006874, glysoja_000977, glysoja_030111,
glysoja_018700, glysoja_000280, glysoja_049384, glysoja_008175, glysoja_028367, glysoja_002146, glysoja_018094, glysoja_003996, glysoja_019969, glysoja_035752, glysoja_010654, glysoja_037655, glysoja_035826, glysoja_032061, glysoja_041790, glysoja_047121, glysoja_001948, glysoja_035904, glysoja_023936, glysoja_005790, glysoja_021663, glysoja_021853, glysoja_025251, glysoja_033298, glysoja_021683,
glysoja_003298, glysoja_025689, glysoja_037254, glysoja_036025, glysoja_042483, glysoja_046786, glysoja_011878, glysoja_036324, glysoja_012212, glysoja_043418, glysoja_034830, glysoja_013426, glysoja_006756, glysoja_032136, glysoja_021288, glysoja_039552, glysoja_038826, glysoja_004061, glysoja_005699, glysoja_022989, glysoja_046053, glysoja_049751, glysoja_011047, glysoja_033012, glysoja_046134,
glysoja_022916, glysoja_020839, glysoja_010701, glysoja_044496, glysoja_003214, glysoja_037146, glysoja_014867, glysoja_006107, glysoja_037065, glysoja_046217, glysoja_002894, glysoja_035426, glysoja_041395, glysoja_022988, glysoja_045712, glysoja_031988, glysoja_029689, glysoja_010410, glysoja_030101, glysoja_033274, glysoja_035933, glysoja_017542, glysoja_008965, glysoja_002464, glysoja_037709,
glysoja_003027, glysoja_045135, glysoja_029553, glysoja_029845, glysoja_010563, glysoja_017652, glysoja_024306, glysoja_015600, glysoja_047645, glysoja_011215, glysoja_039881, glysoja_026921, glysoja_025466, glysoja_038526, glysoja_011992, glysoja_039467, glysoja_017510, glysoja_011069, glysoja_046377, glysoja_049655, glysoja_040540, glysoja_035211, glysoja_006801, glysoja_022783, glysoja_015473,
glysoja_022164, glysoja_011280, glysoja_015229, glysoja_038568, glysoja_023580, glysoja_044083, glysoja_045334, glysoja_021638, glysoja_028019, glysoja_032792, glysoja_014624, glysoja_038286, glysoja_028815, glysoja_038048, glysoja_037428, glysoja_042207, glysoja_021521, glysoja_011118, glysoja_019210, glysoja_017183, glysoja_030521, glysoja_025065, glysoja_016789, glysoja_041674, glysoja_042035,
glysoja_003979, glysoja_025999, glysoja_049164, glysoja_006850, glysoja_002244, glysoja_008745, glysoja_015728, glysoja_000858, glysoja_028076, glysoja_022175, glysoja_023119, glysoja_045345, glysoja_032817, glysoja_014127, glysoja_024750, glysoja_012253, glysoja_011629, glysoja_042150, glysoja_044689, glysoja_005209, glysoja_042765, glysoja_033599, glysoja_017862, glysoja_023207, glysoja_030290,
glysoja_026976, glysoja_042969, glysoja_005503, glysoja_015311, glysoja_035895, glysoja_050034, glysoja_019718, glysoja_049261, glysoja_005442, glysoja_024212, glysoja_023288, glysoja_035376, glysoja_050134, glysoja_036984, glysoja_021320, glysoja_022613, glysoja_023682, glysoja_035285, glysoja_027194, glysoja_038884, glysoja_042641, glysoja_026620, glysoja_003014, glysoja_038560, glysoja_008770,
glysoja_031766, glysoja_007341, glysoja_019578, glysoja_029569, glysoja_028862, glysoja_041432, glysoja_009028, glysoja_018731, glysoja_010996, glysoja_014644, glysoja_004813, glysoja_025396, glysoja_024807, glysoja_019169, glysoja_031928, glysoja_038490, glysoja_036285, glysoja_016398, glysoja_021012, glysoja_028372, glysoja_048304, glysoja_039605, glysoja_027063, glysoja_046579, glysoja_015103,
glysoja_005591, glysoja_019456, glysoja_022775, glysoja_007949, glysoja_031130, glysoja_018730, glysoja_033115, glysoja_022297, glysoja_015650, glysoja_019484, glysoja_040638, glysoja_047901, glysoja_025021, glysoja_011194, glysoja_040950, glysoja_008527, glysoja_043910, glysoja_041880, glysoja_003888, glysoja_011493, glysoja_035764, glysoja_011793, glysoja_031657, glysoja_006344, glysoja_008724,
glysoja_036933, glysoja_023980, glysoja_019398, glysoja_017771, glysoja_045735, glysoja_018681, glysoja_023098, glysoja_014476, glysoja_012275, glysoja_040159, glysoja_045550, glysoja_037779, glysoja_019741, glysoja_015589, glysoja_002354, glysoja_024746, glysoja_028013, glysoja_016771, glysoja_038922, glysoja_046563, glysoja_048879, glysoja_042786, glysoja_017147, glysoja_023498, glysoja_024979,
glysoja_020918, glysoja_022327, glysoja_027468, glysoja_024115, glysoja_022055, glysoja_034052, glysoja_005692, glysoja_041703, glysoja_035839, glysoja_019148, glysoja_025568, glysoja_039148, glysoja_032367, glysoja_005910, glysoja_017137, glysoja_042144, glysoja_003055, glysoja_026250, glysoja_013038, glysoja_016037, glysoja_011960, glysoja_004238, glysoja_014178, glysoja_029729, glysoja_029155,
glysoja_035698, glysoja_026400, glysoja_013836, glysoja_039710, glysoja_049711, glysoja_027199, glysoja_046639, glysoja_016386, glysoja_050365, glysoja_046666, glysoja_009463, glysoja_014334, glysoja_048623, glysoja_029014, glysoja_043781, glysoja_036678, glysoja_044927, glysoja_040433, glysoja_001643, glysoja_022829, glysoja_034574, glysoja_039453, glysoja_032639, glysoja_006179, glysoja_026540,
glysoja_041961, glysoja_036917, glysoja_014751, glysoja_009426, glysoja_027434, glysoja_038206, glysoja_003661, glysoja_032528, glysoja_018985, glysoja_038476, glysoja_013850, glysoja_035798, glysoja_025995, glysoja_001783, glysoja_032188, glysoja_019439, glysoja_030922, glysoja_019690, glysoja_010943, glysoja_028041, glysoja_014238, glysoja_046216, glysoja_002729, glysoja_046465, glysoja_031254,
glysoja_034059, glysoja_006070, glysoja_022156, glysoja_046862, glysoja_042116, glysoja_004479, glysoja_020220, glysoja_032928, glysoja_031664, glysoja_024496, glysoja_046926, glysoja_033570, glysoja_036555, glysoja_031654, glysoja_018068, glysoja_000325, glysoja_029817, glysoja_000533, glysoja_037914, glysoja_003403, glysoja_041033, glysoja_041002, glysoja_005246, glysoja_017910, glysoja_035345,
glysoja_024556, glysoja_009815, glysoja_018240, glysoja_014279, glysoja_035439, glysoja_033852, glysoja_000730, glysoja_022219, glysoja_039305, glysoja_009863, glysoja_015582, glysoja_011189, glysoja_048415, glysoja_009864, glysoja_009855, glysoja_030636, glysoja_010474, glysoja_006027, glysoja_043106, glysoja_036706, glysoja_031045, glysoja_036434, glysoja_029076, glysoja_040750, glysoja_035497,
glysoja_007043, glysoja_022931, glysoja_011990, glysoja_048940, glysoja_032898, glysoja_020038, glysoja_004628, glysoja_036620, glysoja_043978, glysoja_012366, glysoja_013466, glysoja_025324, glysoja_014704, glysoja_027301, glysoja_022873, glysoja_038726, glysoja_019880, glysoja_027638, glysoja_000507, glysoja_024510, glysoja_008835, glysoja_032880, glysoja_036112, glysoja_015086, glysoja_006912,
glysoja_004888, glysoja_033072, glysoja_035801, glysoja_024519, glysoja_022328, glysoja_025915, glysoja_009266, glysoja_026508, glysoja_027978, glysoja_042156, glysoja_002250, glysoja_020462, glysoja_014753, glysoja_046797, glysoja_024662, glysoja_031877, glysoja_013366, glysoja_032042, glysoja_016886, glysoja_021955, glysoja_021047, glysoja_012073, glysoja_042830, glysoja_022945, glysoja_048036,
glysoja_044483, glysoja_035958, glysoja_017150, glysoja_048483, glysoja_005139, glysoja_032267, glysoja_011309, glysoja_040092, glysoja_001268, glysoja_044997, glysoja_050114, glysoja_020179, glysoja_019572, glysoja_030684, glysoja_017163, glysoja_044835, glysoja_034313, glysoja_039251, glysoja_034542, glysoja_016656, glysoja_005115, glysoja_020667, glysoja_005555, glysoja_047868, glysoja_016937,
glysoja_013793, glysoja_022762, glysoja_032089, glysoja_019515, glysoja_004946, glysoja_012328, glysoja_029055, glysoja_030176, glysoja_048210, glysoja_015014, glysoja_041548, glysoja_031872, glysoja_045439, glysoja_007159, glysoja_048765, glysoja_006435, glysoja_002985, glysoja_007735, glysoja_041683, glysoja_015273, glysoja_008236, glysoja_004857, glysoja_024027, glysoja_023142, glysoja_045418,
glysoja_022978, glysoja_007961, glysoja_020981, glysoja_019108, glysoja_012553, glysoja_013808, glysoja_048954, glysoja_023832, glysoja_009544, glysoja_015645, glysoja_033584, glysoja_018676, glysoja_014694, glysoja_021240, glysoja_044663, glysoja_018756, glysoja_029735, glysoja_031811, glysoja_002514, glysoja_035920, glysoja_019001, glysoja_005547, glysoja_002056, glysoja_030713, glysoja_005183,
glysoja_024406, glysoja_032259, glysoja_028349, glysoja_022365, glysoja_037582, glysoja_038392, glysoja_032000, glysoja_018140, glysoja_043725, glysoja_001108, glysoja_044077, glysoja_011456, glysoja_013714, glysoja_001063, glysoja_027053, glysoja_042204, glysoja_000264, glysoja_013345, glysoja_012241, glysoja_001653, glysoja_037505, glysoja_015427, glysoja_006026, glysoja_021682, glysoja_049997,
glysoja_045126, glysoja_034275, glysoja_048677, glysoja_012339, glysoja_029710, glysoja_012483, glysoja_014899, glysoja_036277, glysoja_009960, glysoja_042213, glysoja_034027, glysoja_045047, glysoja_024786, glysoja_023804, glysoja_015748, glysoja_046438, glysoja_029003, glysoja_026581, glysoja_014851, glysoja_025126, glysoja_012585, glysoja_039246, glysoja_015450, glysoja_038040, glysoja_016944,
glysoja_010196, glysoja_014876, glysoja_006064, glysoja_018469, glysoja_049307, glysoja_018261, glysoja_037716, glysoja_031368, glysoja_011233, glysoja_019383, glysoja_012605, glysoja_023973, glysoja_010423, glysoja_016262, glysoja_033255, glysoja_018648, glysoja_033776, glysoja_017054, glysoja_004235, glysoja_044693, glysoja_027625, glysoja_032767, glysoja_030055, glysoja_039895, glysoja_024844,
glysoja_041396, glysoja_023513, glysoja_021868, glysoja_001579, glysoja_016252, glysoja_023983, glysoja_035548, glysoja_010682, glysoja_036865, glysoja_043379, glysoja_048905, glysoja_014345, glysoja_032861, glysoja_027838, glysoja_020012, glysoja_038728, glysoja_016702, glysoja_011147, glysoja_002853, glysoja_009480, glysoja_039718, glysoja_043697, glysoja_020143, glysoja_045096, glysoja_008530,
glysoja_014064, glysoja_005975, glysoja_000217, glysoja_029599, glysoja_004392, glysoja_028094, glysoja_037677, glysoja_004579, glysoja_029445, glysoja_024076, glysoja_042261, glysoja_003383, glysoja_018829, glysoja_001474, glysoja_025670, glysoja_030407, glysoja_038671, glysoja_019156, glysoja_014140, glysoja_000826, glysoja_036812, glysoja_009299, glysoja_019778, glysoja_002105, glysoja_029019,
glysoja_017094, glysoja_010972, glysoja_007751, glysoja_011779, glysoja_000137, glysoja_034136, glysoja_020055, glysoja_004987, glysoja_020836, glysoja_015988, glysoja_046946, glysoja_031151, glysoja_019470, glysoja_045354, glysoja_014551, glysoja_007190, glysoja_049327, glysoja_034067, glysoja_041728, glysoja_032442, glysoja_006124, glysoja_026178, glysoja_001966, glysoja_046050, glysoja_028794,
glysoja_031490, glysoja_010746, glysoja_022110, glysoja_026611, glysoja_022367, glysoja_010592, glysoja_011854, glysoja_042535, glysoja_019930, glysoja_013839, glysoja_024951, glysoja_010469, glysoja_024086, glysoja_033660, glysoja_039830, glysoja_022491, glysoja_041886, glysoja_030197, glysoja_030441, glysoja_036140, glysoja_031823, glysoja_046881, glysoja_038570, glysoja_041342, glysoja_047133,
glysoja_012576, glysoja_007222, glysoja_012217, glysoja_007877, glysoja_030338, glysoja_041801, glysoja_034237, glysoja_006339, glysoja_018302, glysoja_027547, glysoja_044002, glysoja_021727, glysoja_013399, glysoja_001978, glysoja_002224, glysoja_026615, glysoja_017658, glysoja_043391, glysoja_046734, glysoja_032854, glysoja_045245, glysoja_016095, glysoja_029405, glysoja_030930, glysoja_026263,
glysoja_040372, glysoja_026347, glysoja_022799, glysoja_012502, glysoja_008246, glysoja_007267, glysoja_002058, glysoja_030777, glysoja_004254, glysoja_041686, glysoja_049052, glysoja_041781, glysoja_042565, glysoja_042876, glysoja_038189, glysoja_014647, glysoja_043897, glysoja_016034, glysoja_008034, glysoja_017718, glysoja_038637, glysoja_005951, glysoja_024642, glysoja_005991, glysoja_045762,
glysoja_038808, glysoja_020829, glysoja_049428, glysoja_014853, glysoja_018887, glysoja_005325, glysoja_000037, glysoja_000011, glysoja_040978, glysoja_025998, glysoja_021516, glysoja_024517, glysoja_003388, glysoja_035570, glysoja_022446, glysoja_039921, glysoja_022229, glysoja_043118, glysoja_043376, glysoja_032559, glysoja_013762, glysoja_011119, glysoja_034161, glysoja_031258, glysoja_001126,
glysoja_048445, glysoja_009611, glysoja_026479, glysoja_048667, glysoja_036650, glysoja_023827, glysoja_016913, glysoja_010197, glysoja_049798, glysoja_046502, glysoja_025528, glysoja_049095, glysoja_025724, glysoja_040921, glysoja_035636, glysoja_049382, glysoja_018647, glysoja_013768, glysoja_028822, glysoja_019992, glysoja_021065, glysoja_007298, glysoja_029258, glysoja_033335, glysoja_015368,
glysoja_006621, glysoja_046047, glysoja_045133, glysoja_020421, glysoja_018772, glysoja_000236, glysoja_029377, glysoja_002794, glysoja_014448, glysoja_011019, glysoja_017589, glysoja_036843, glysoja_040381, glysoja_008288, glysoja_038641, glysoja_015887, glysoja_006374, glysoja_028011, glysoja_021013, glysoja_006826, glysoja_026256, glysoja_044010, glysoja_049806, glysoja_017063, glysoja_019522,
glysoja_038948, glysoja_034692, glysoja_021239, glysoja_030552, glysoja_024305, glysoja_045721, glysoja_008145, glysoja_025681, glysoja_025176, glysoja_018607, glysoja_025198, glysoja_022684, glysoja_032510, glysoja_046019, glysoja_029981, glysoja_013171, glysoja_003452, glysoja_013227, glysoja_007970, glysoja_006246, glysoja_030032, glysoja_028957, glysoja_033253, glysoja_033893, glysoja_007199,
glysoja_046843, glysoja_043240, glysoja_017295, glysoja_009230, glysoja_048704, glysoja_022107, glysoja_017290, glysoja_014480, glysoja_042342, glysoja_026488, glysoja_006670, glysoja_029349, glysoja_026005, glysoja_033748, glysoja_006571, glysoja_047685, glysoja_039507, glysoja_044429, glysoja_029979, glysoja_012434, glysoja_018586, glysoja_016025, glysoja_031681, glysoja_021545, glysoja_000606,
glysoja_029905, glysoja_000872, glysoja_028904, glysoja_049590, glysoja_019989, glysoja_039366, glysoja_019640, glysoja_024192, glysoja_023893, glysoja_026269, glysoja_000825, glysoja_036357, glysoja_041214, glysoja_007860, glysoja_036502, glysoja_034769, glysoja_013991, glysoja_026678, glysoja_009173, glysoja_019186, glysoja_049469, glysoja_007077, glysoja_007964, glysoja_004248, glysoja_030553,
glysoja_007081, glysoja_047106, glysoja_049233, glysoja_045344, glysoja_018924, glysoja_015975, glysoja_002790, glysoja_029554, glysoja_015077, glysoja_007486, glysoja_017532, glysoja_023743, glysoja_018470, glysoja_042124, glysoja_004516, glysoja_041095, glysoja_049026, glysoja_037404, glysoja_008221, glysoja_027273, glysoja_032381, glysoja_005029, glysoja_013859, glysoja_010946, glysoja_005136,
glysoja_005080, glysoja_006641, glysoja_027240, glysoja_016350, glysoja_049398, glysoja_006444, glysoja_023570, glysoja_011276, glysoja_016391, glysoja_002430, glysoja_022098, glysoja_047125, glysoja_016912, glysoja_036806, glysoja_041580, glysoja_022839, glysoja_028594, glysoja_042054, glysoja_033462, glysoja_045635, glysoja_043684, glysoja_047686, glysoja_020876, glysoja_044442, glysoja_032760,
glysoja_024913, glysoja_015705, glysoja_031197, glysoja_011556, glysoja_040568, glysoja_004106, glysoja_007030, glysoja_014073, glysoja_037468, glysoja_036517, glysoja_025304, glysoja_035027, glysoja_003898, glysoja_013099, glysoja_046308, glysoja_041977, glysoja_033128, glysoja_042848, glysoja_003550, glysoja_039588, glysoja_037309, glysoja_036185, glysoja_044249, glysoja_001971, glysoja_003840,
glysoja_045636, glysoja_046960, glysoja_039000, glysoja_009836, glysoja_002862, glysoja_010477, glysoja_041601, glysoja_016665, glysoja_044553, glysoja_048760, glysoja_005740, glysoja_037602, glysoja_003324, glysoja_023076, glysoja_018912, glysoja_007354, glysoja_023856, glysoja_042884, glysoja_007221, glysoja_046240, glysoja_029296, glysoja_029330, glysoja_022963, glysoja_022324, glysoja_006575,
glysoja_048752, glysoja_009287, glysoja_042510, glysoja_033349, glysoja_033291, glysoja_044727, glysoja_034761, glysoja_001477, glysoja_024185, glysoja_004692, glysoja_009949, glysoja_019836, glysoja_036360, glysoja_029387, glysoja_029156, glysoja_017016, glysoja_022445, glysoja_047614, glysoja_029726, glysoja_007562, glysoja_044500, glysoja_028510, glysoja_031573, glysoja_048880, glysoja_002490,
glysoja_045225, glysoja_037648, glysoja_016035, glysoja_001447, glysoja_027261, glysoja_048719, glysoja_014707, glysoja_016607, glysoja_045309, glysoja_003842, glysoja_040251, glysoja_003331, glysoja_018769, glysoja_028930, glysoja_046603, glysoja_044638, glysoja_041127, glysoja_029946, glysoja_031315, glysoja_037938, glysoja_034283, glysoja_040518, glysoja_004918, glysoja_004075, glysoja_002629,
glysoja_026820, glysoja_037541, glysoja_016992, glysoja_046454, glysoja_046785, glysoja_030496, glysoja_000578, glysoja_042684, glysoja_048995, glysoja_019347, glysoja_050324, glysoja_018475, glysoja_002324, glysoja_028565, glysoja_013428, glysoja_015100, glysoja_013157, glysoja_006386, glysoja_012646, glysoja_004475, glysoja_030969, glysoja_033199, glysoja_044915, glysoja_004018, glysoja_018351,
glysoja_025318, glysoja_004678, glysoja_033254, glysoja_012853, glysoja_009060, glysoja_026264, glysoja_039143, glysoja_009768, glysoja_018946, glysoja_024103, glysoja_033954, glysoja_009243, glysoja_008016, glysoja_022822, glysoja_009169, glysoja_041997, glysoja_013984, glysoja_041000, glysoja_037121, glysoja_022664, glysoja_030428, glysoja_025608, glysoja_038466, glysoja_024403, glysoja_016235,
glysoja_014384, glysoja_046518, glysoja_036999, glysoja_040669, glysoja_020008, glysoja_039413, glysoja_039497, glysoja_039442, glysoja_013834, glysoja_013661, glysoja_031808, glysoja_017974, glysoja_005920, glysoja_020780, glysoja_034079, glysoja_046859, glysoja_017950, glysoja_009216, glysoja_042008, glysoja_040111, glysoja_023842, glysoja_032839, glysoja_028273, glysoja_000084, glysoja_013120,
glysoja_045732, glysoja_021340, glysoja_024570, glysoja_046808, glysoja_006542, glysoja_016998, glysoja_033567, glysoja_005530, glysoja_012565, glysoja_008690, glysoja_037707, glysoja_004029, glysoja_028384, glysoja_002391, glysoja_008928, glysoja_032802, glysoja_017088, glysoja_012110, glysoja_016372, glysoja_048574, glysoja_030390, glysoja_027384, glysoja_015442, glysoja_032893, glysoja_018050,
glysoja_031706, glysoja_028591, glysoja_006736, glysoja_022767, glysoja_047394, glysoja_049375, glysoja_027267, glysoja_000981, glysoja_021326, glysoja_036493, glysoja_047252, glysoja_033842, glysoja_016905, glysoja_017374, glysoja_000161, glysoja_016169, glysoja_013809, glysoja_028235, glysoja_034666, glysoja_002868, glysoja_001661, glysoja_050229, glysoja_026732, glysoja_004518, glysoja_002028,
glysoja_023477, glysoja_020788, glysoja_017360, glysoja_023632, glysoja_026086, glysoja_011153, glysoja_016585, glysoja_001409, glysoja_027292, glysoja_013294, glysoja_031704, glysoja_012177, glysoja_033635, glysoja_038328, glysoja_039498, glysoja_036868, glysoja_026356, glysoja_017566, glysoja_009065, glysoja_045613, glysoja_011240, glysoja_003686, glysoja_010914, glysoja_043818, glysoja_047841,
glysoja_027105, glysoja_004447, glysoja_027402, glysoja_021030, glysoja_043596, glysoja_026546, glysoja_003615, glysoja_002529, glysoja_034458, glysoja_023039, glysoja_045359, glysoja_009248, glysoja_040805, glysoja_006551, glysoja_025693, glysoja_019618, glysoja_040295, glysoja_017663, glysoja_020893, glysoja_025016, glysoja_010548, glysoja_030038, glysoja_003391, glysoja_019806, glysoja_023834,
glysoja_017859, glysoja_019807, glysoja_033228, glysoja_035091, glysoja_018391, glysoja_036344, glysoja_028954, glysoja_003089, glysoja_000511, glysoja_018626, glysoja_016485, glysoja_020432, glysoja_020620, glysoja_003211, glysoja_003329, glysoja_021687, glysoja_036496, glysoja_002001, glysoja_014248, glysoja_021507, glysoja_042744, glysoja_006771, glysoja_019325, glysoja_019569, glysoja_017832,
glysoja_008488, glysoja_032731, glysoja_021960, glysoja_046880, glysoja_048583, glysoja_049574, glysoja_015307, glysoja_049124, glysoja_036714, glysoja_008432, glysoja_018533, glysoja_016652, glysoja_007028, glysoja_021943, glysoja_020239, glysoja_036286, glysoja_001342, glysoja_019417, glysoja_013268, glysoja_000283, glysoja_006566, glysoja_027302, glysoja_008212, glysoja_020162, glysoja_042028
